Organism: Solidesulfovibrio carbinoliphilus subsp. oakridgensis. Proteins placed by automatic annotation (unreviewed entries).

Other members. Genes: acpP (DFW101_1847, G7QA24)

Pathway: KDO(2)-lipid A biosynthesis (glycolipid biosynthesis) in Solidesulfovibrio carbinoliphilus subsp. oakridgensis.
